A KEGG organism pathway
Organism: Trabulsiella odontotermitis (Prokaryotes > Bacteria > Enterobacteria > Trabulsiella)
Genes are placed on KEGG's reference pathway by orthology. The organism may not use every step.

Reaction sequence 1:
Step 1: L-Aspartate => 4-Phospho-L-aspartate. ATP + L-Aspartate <=> ADP + 4-Phospho-L-aspartate (R00480, EC 2.7.2.4). Catalysed by aspartate kinase: lysC (QMG90_20570); bifunctional aspartokinase / homoserine dehydrogenase 1: thrA (QMG90_18200); bifunctional aspartokinase / homoserine dehydrogenase 2: QMG90_21515.
Step 2: 4-Phospho-L-aspartate => L-Aspartate 4-semialdehyde. L-Aspartate 4-semialdehyde + Orthophosphate + NADP+ <=> 4-Phospho-L-aspartate + NADPH + H+ (R02291, EC 1.2.1.11). Catalysed by aspartate-semialdehyde dehydrogenase: asd (QMG90_01170).
Step 3: L-Aspartate 4-semialdehyde <=> L-Homoserine. L-Homoserine + NAD+ <=> L-Aspartate 4-semialdehyde + NADH + H+ (R01773, EC 1.1.1.3). Catalysed by bifunctional aspartokinase / homoserine dehydrogenase 1: thrA; bifunctional aspartokinase / homoserine dehydrogenase 2: QMG90_21515. Alternatively: L-Homoserine + NADP+ <=> L-Aspartate 4-semialdehyde + NADPH + H+ (R01775, EC 1.1.1.3). Catalysed by bifunctional aspartokinase / homoserine dehydrogenase 1: thrA; bifunctional aspartokinase / homoserine dehydrogenase 2: QMG90_21515.
Step 4: L-Homoserine => O-Phospho-L-homoserine. ATP + L-Homoserine <=> ADP + O-Phospho-L-homoserine (R01771, EC 2.7.1.39). Catalysed by homoserine kinase: thrB (QMG90_18195).
Step 5: O-Phospho-L-homoserine => L-Threonine. O-Phospho-L-homoserine + H2O <=> L-Threonine + Orthophosphate (R01466, EC 4.2.3.1). Catalysed by threonine synthase: thrC (QMG90_18190).

Reaction sequence 2:
Step 1: 3-Phospho-D-glycerate <=> 3-Phosphonooxypyruvate. 3-Phospho-D-glycerate + NAD+ <=> 3-Phosphonooxypyruvate + NADH + H+ (R01513, EC 1.1.1.95). Catalysed by D-3-phosphoglycerate dehydrogenase / 2-oxoglutarate reductase: serA (QMG90_04620).
Step 2: 3-Phosphonooxypyruvate <=> O-Phospho-L-serine. O-Phospho-L-serine + 2-Oxoglutarate <=> 3-Phosphonooxypyruvate + L-Glutamate (R04173, EC 2.6.1.52). Catalysed by phosphoserine aminotransferase: serC (QMG90_08705).
Step 3: O-Phospho-L-serine => L-Serine. O-Phospho-L-serine + H2O <=> L-Serine + Orthophosphate (R00582, EC 3.1.3.3). Catalysed by phosphoserine phosphatase: serB (QMG90_18285).

Reaction sequence 3:
Step 1: Choline => Betaine aldehyde. Choline + Acceptor <=> Betaine aldehyde + Reduced acceptor (R01025, EC 1.1.99.1). Catalysed by choline dehydrogenase: betA (QMG90_15405).
Step 2: Betaine aldehyde => Betaine. Betaine aldehyde + NAD+ + H2O <=> Betaine + NADH + 2 H+ (R02565, EC 1.2.1.8). Catalysed by betaine-aldehyde dehydrogenase: betB (QMG90_15400). Alternatively: Betaine aldehyde + NADP+ + H2O <=> Betaine + NADPH + 2 H+ (R02566, EC 1.2.1.8). Catalysed by betaine-aldehyde dehydrogenase: betB.

Reaction sequence 4:
Step 1: Glycine + Lipoylprotein <=> [Protein]-S8-aminomethyldihydrolipoyllysine + CO2 (R03425, EC 1.4.4.2). Catalysed by glycine cleavage system P protein (glycine dehydrogenase): gcvP (QMG90_04670).
Step 2: [Protein]-S8-aminomethyldihydrolipoyllysine + Tetrahydrofolate <=> Dihydrolipoylprotein + 5,10-Methylenetetrahydrofolate + Ammonia (R04125, EC 2.1.2.10). Catalysed by glycine cleavage system T protein (aminomethyltransferase): gcvT (QMG90_04660).
Step 3: Dihydrolipoylprotein => Lipoylprotein. Dihydrolipoylprotein + NAD+ <=> Lipoylprotein + NADH + H+ (R03815, EC 1.8.1.4). Catalysed by dihydrolipoyl dehydrogenase: lpdA (QMG90_17625).
Step 4: From the substrate of step 2: Glycine + Tetrahydrofolate => Ammonia + 5,10-Methylenetetrahydrofolate. Glycine + Tetrahydrofolate + NAD+ <=> 5,10-Methylenetetrahydrofolate + Ammonia + CO2 + NADH + H+ (R01221, EC 1.4.1.27). Catalysed by glycine cleavage system P protein (glycine dehydrogenase): gcvP; dihydrolipoyl dehydrogenase: lpdA; glycine cleavage system T protein (aminomethyltransferase): gcvT; glycine cleavage system H protein: gcvH (QMG90_04665).

Reaction sequence 5:
Step 1: L-Serine + L-Homocysteine => L-Cystathionine. L-Serine + L-Homocysteine <=> L-Cystathionine + H2O (R01290, EC 4.2.1.22). Catalysed by cystathionine beta-synthase: QMG90_03035.
Step 2: L-Cystathionine <=> L-Cysteine. L-Cystathionine + H2O <=> L-Cysteine + Ammonia + 2-Oxobutanoate (R01001, EC 4.4.1.1). Catalysed by cystathionine gamma-lyase: QMG90_03030.

Further reactions:
* Glycine <=> L-Serine. 5,10-Methylenetetrahydrofolate + Glycine + H2O <=> Tetrahydrofolate + L-Serine (R00945, EC 2.1.2.1). Catalysed by glycine hydroxymethyltransferase: glyA (QMG90_06475).
* L-Serine => Pyruvate. L-Serine <=> Pyruvate + Ammonia (R00220, EC 4.3.1.17, 4.3.1.19). Catalysed by L-serine dehydratase: QMG90_05380, sdaA (QMG90_12660), tdcG (QMG90_18825); threonine dehydratase: tdcB (QMG90_18850), ilvA (QMG90_21235).
* L-Threonine <=> Glycine. L-Threonine <=> Glycine + Acetaldehyde (R00751, EC 4.1.2.48). Catalysed by threonine aldolase: ltaE (QMG90_08550).
* Glycine <=> L-2-Amino-3-oxobutanoic acid. Acetyl-CoA + Glycine <=> CoA + L-2-Amino-3-oxobutanoic acid (R00371, EC 2.3.1.29). Catalysed by glycine C-acetyltransferase: kbl (QMG90_00435).
* Aminoacetone => Methylglyoxal. Aminoacetone + H2O + Oxygen <=> Methylglyoxal + Ammonia + Hydrogen peroxide (R02529, EC 1.4.3.21). Catalysed by primary-amine oxidase: tynA (QMG90_10715).
* Glycine <=> L-Allothreonine. L-Allothreonine <=> Glycine + Acetaldehyde (R06171, EC 4.1.2.48). Catalysed by threonine aldolase: ltaE.
* L-Allothreonine => L-2-Amino-3-oxobutanoic acid. L-Allothreonine + NADP+ <=> L-2-Amino-3-oxobutanoic acid + NADPH + H+ (R10851, EC 1.1.1.381). Catalysed by 3-hydroxy acid dehydrogenase / malonic semialdehyde reductase: ydfG (QMG90_11315).
* L-Threonine => 2-Oxobutanoate. L-Threonine <=> 2-Oxobutanoate + Ammonia (R00996, EC 4.3.1.19). Catalysed by threonine dehydratase: tdcB, ilvA.
* L-Threonine => L-2-Amino-3-oxobutanoic acid. L-Threonine + NAD+ <=> L-2-Amino-3-oxobutanoic acid + NADH + H+ (R01465, EC 1.1.1.103). Catalysed by threonine 3-dehydrogenase: tdh (QMG90_00440).
* L-Serine <=> D-Serine (R00589, EC 5.1.1.10). Catalysed by amino-acid racemase: QMG90_05185.
* L-Serine => L-Cysteine. L-Serine + Hydrogen sulfide <=> L-Cysteine + H2O (R00891, EC 4.2.1.22). Catalysed by cystathionine beta-synthase: QMG90_03035.
* L-Serine => Phosphatidylserine. CDP-diacylglycerol + L-Serine <=> CMP + Phosphatidylserine (R01800, EC 2.7.8.8). Catalysed by CDP-diacylglycerol---serine O-phosphatidyltransferase: pssA (QMG90_06310).
* L-Serine => L-Tryptophan. L-Serine + Indoleglycerol phosphate <=> L-Tryptophan + D-Glyceraldehyde 3-phosphate + H2O (R02722, EC 4.2.1.20). Catalysed by tryptophan synthase alpha chain: trpA (QMG90_10345); tryptophan synthase beta chain: trpB (QMG90_10350).
* D-Glycerate <=> Hydroxypyruvate. D-Glycerate + NAD+ <=> Hydroxypyruvate + NADH + H+ (R01388, EC 1.1.1.81). Catalysed by glyoxylate/hydroxypyruvate/2-ketogluconate reductase: ghrB (QMG90_00675); glyoxylate/hydroxypyruvate reductase: ghrA (QMG90_09415), QMG90_15870.
* D-Glycerate <=> Hydroxypyruvate. D-Glycerate + NADP+ <=> Hydroxypyruvate + NADPH + H+ (R01392, EC 1.1.1.79, 1.1.1.81). Catalysed by glyoxylate/hydroxypyruvate/2-ketogluconate reductase: ghrB; glyoxylate/hydroxypyruvate reductase: ghrA, QMG90_15870.
* D-Glycerate => 2-Phospho-D-glycerate. D-Glycerate + ATP <=> 2-Phospho-D-glycerate + ADP (R08572, EC 2.7.1.165). Catalysed by glycerate 2-kinase: QMG90_05435, garK (QMG90_18865).
* 2-Phospho-D-glycerate <=> 3-Phospho-D-glycerate (R01518, EC 5.4.2.11, 5.4.2.12). Catalysed by 2,3-bisphosphoglycerate-dependent phosphoglycerate mutase: gpmA (QMG90_14660); 2,3-bisphosphoglycerate-independent phosphoglycerate mutase: gpmM (QMG90_00465); 2,3-bisphosphoglycerate-dependent phosphoglycerate mutase: gpmB (QMG90_18250).

This pathway is Glycine, serine and threonine metabolism - Trabulsiella odontotermitis.
KEGG pathway toe00260
Class: Metabolism > Amino acid metabolism

Serine is derived from 3-phospho-D-glycerate, an intermediate of glycolysis, and glycine is derived from serine. Threonine is an essential amino acid, which animals cannot synthesize. In bacteria and plants, threonine is derived from aspartate.

Modules complete in this genome:
* Serine biosynthesis, glycerate-3P => serine (M00020)
* Cysteine biosynthesis, homocysteine + serine => cysteine (M00338)
* Threonine biosynthesis, aspartate => homoserine => threonine (M00018)
* Betaine biosynthesis, choline => betaine (M00555)
* Glycine cleavage system (M00621)
